Proline biosynthesis in gamma proteobacterium HdN1

Genome GCA_000198515.1 (Gammaproteobacteria); 3 of 4 orthologous groups present.

- ProB, Glutamate 5-kinase (COG0263; EC 2.7.2.11): HDN1F_03210 (CBL43904.1, 381 aa)
- ProA, Gamma-glutamyl phosphate reductase (COG0014; EC 1.2.1.41): HDN1F_04480 (CBL44031.1, 424 aa)
- ProC, Pyrroline-5-carboxylate reductase (COG0345; EC 1.5.1.2): HDN1F_37310 (CBL47314.1, 270 aa)
Not found in this genome: OCDMu (COG2423)
